Asparagine biosynthesis in Halalkalicoccus jeotgali B3

Genome GCF_000196895.1 (Euryarchaeota); 1 of 2 orthologous groups present.

- AsnB, Asparagine synthetase B (glutamine-hydrolyzing) (COG0367; EC 6.3.5.4): HACJB3_RS01655 (WP_008418588.1, 564 aa), HACJB3_RS05125 (WP_008414589.1, 536 aa), HACJB3_RS05755 (WP_008414775.1, 595 aa), HACJB3_RS07955 (WP_008417561.1, 351 aa), HACJB3_RS10685 (WP_008416857.1, 611 aa), HACJB3_RS13215 (WP_158306595.1, 601 aa), HACJB3_RS13530 (WP_238532766.1, 571 aa), HACJB3_RS14135 (WP_238532769.1, 641 aa)
  L-aspartate + L-glutamine + ATP + H2O = L-asparagine + L-glutamate + AMP + diphosphate + H(+)
Not found in this genome: AsnA (COG2502)
